Redox Metabolism in Amycolatopsis balhimycina FH 1894 DSM 44591
Subsystem of EMBL GEMs Amycolatopsis balhimycina FH 1894 DSM 44591, a genome-scale metabolic model of Amycolatopsis balhimycina FH 1894 DSM 44591. It holds 9 reactions and 12 genes.
The model file names no subsystems; reactions are grouped by the subsystem or pathway that their identifiers have in BiGG, VMH, KEGG or MetaCyc, so a group may be only a fragment of its pathway.

1. BMNMSHS
   Mycothiol (reduced) + Bimane → 2 H+ + Bimane conjugated mycothiol (mtb)  (cytosol)

2. Cys-1D-myo-inositol 2-deoxy-D-glucopyranoside synthase (CIGAMS)
   ATP + L-Cysteine + 1D-myo-inositol 2-deoxy-D-glucopyranoside → AMP + 2 H+ + Diphosphate + Cys-1D-myo-inositol 2-deoxy-D-glucopyranoside  (cytosol)
   Genes: WP_020638294.1

3. CYTBD2
   2 H+ [cytosol] + Menaquinol 8 [cytosol] + 0.5 O2 [cytosol] → H2O [cytosol] + Menaquinone 8 [cytosol] + 2 H+ [extracellular space]
   Genes: WP_020639762.1 and WP_020639763.1 and WP_020639764.1 and WP_020643547.1

4. MYCTR
   NADP+ + 2 Mycothiol (reduced) ⇌ H+ + NADPH + Mycothiol (oxidized - dimer)  (cytosol)
   Genes: WP_020644548.1

5. MYCTR2
   Oxidized glutathione + 2 Mycothiol (reduced) ⇌ 2 Reduced glutathione + Mycothiol (oxidized - dimer)  (cytosol)
   Genes: WP_020644548.1

6. Peroxidase (multiple substrates) (PRDX), EC 1.11.1.7
   Hydrogen peroxide + Methanol → Formaldehyde + 2 H2O  (cytosol)
   Genes: WP_020647239.1

7. Aldehyde dehydrogenase  formaldehyde  NAD (ALDD1), EC 1.2.1.46
   Formaldehyde + H2O + NAD+ → Formate + 2 H+ + NADH  (cytosol)
   Genes: WP_020640559.1 or WP_020641600.1 or WP_020643032.1 or WP_020646262.1

8. FORMCOAL
   ATP + CoA + Formate → AMP + Formyl-CoA + Diphosphate  (cytosol)

9. Formyl coa hydrolase (FCOAH2), EC 3.1.2.10
   Formyl-CoA + H2O → CoA + Formate + H+  (cytosol)
   Genes: WP_020639322.1

Genes: WP_020640559.1, WP_020641600.1, WP_020643032.1, WP_020646262.1, WP_020638294.1, WP_020639762.1, WP_020639763.1, WP_020639764.1, WP_020643547.1, WP_020639322.1, WP_020644548.1, WP_020647239.1